A KEGG organism pathway
Organism: Phaeobacter inhibens DSM 17395 (Prokaryotes > Bacteria > Alphaproteobacteria > Phaeobacter)
Derived from the reference map by orthology, which does not show that the pathway is active here.

## Reaction sequence 1
(1) Pyruvate + Thiamin diphosphate => 2-(alpha-Hydroxyethyl)thiamine diphosphate. Pyruvate + Thiamin diphosphate <=> 2-(alpha-Hydroxyethyl)thiamine diphosphate + CO2 (R00014, EC 1.2.4.1). Catalysed by pyruvate dehydrogenase E1 component subunit alpha: pdhA (PGA1_c17550); pyruvate dehydrogenase E1 component subunit beta: pdhB (PGA1_c17560); pyruvate dehydrogenase E1 component: PGA1_c16590, PGA1_c19410.
(2) 2-(alpha-Hydroxyethyl)thiamine diphosphate + Enzyme N6-(lipoyl)lysine <=> [Dihydrolipoyllysine-residue acetyltransferase] S-acetyldihydrolipoyllysine + Thiamin diphosphate (R03270, EC 1.2.4.1). Catalysed by pyruvate dehydrogenase E1 component subunit alpha: pdhA; pyruvate dehydrogenase E1 component subunit beta: pdhB; pyruvate dehydrogenase E1 component: PGA1_c16590, PGA1_c19410.
(3) [Dihydrolipoyllysine-residue acetyltransferase] S-acetyldihydrolipoyllysine <=> Acetyl-CoA + Enzyme N6-(dihydrolipoyl)lysine. Acetyl-CoA + Enzyme N6-(dihydrolipoyl)lysine <=> CoA + [Dihydrolipoyllysine-residue acetyltransferase] S-acetyldihydrolipoyllysine (R02569, EC 2.3.1.12). Catalysed by pyruvate dehydrogenase E2 component (dihydrolipoyllysine-residue acetyltransferase): pdhC (PGA1_c17570).
Alternative to steps 1-3: Pyruvate => Acetyl-CoA. Pyruvate + CoA + NAD+ <=> Acetyl-CoA + CO2 + NADH + H+ (R00209, EC 1.2.1.104). Catalysed by pyruvate dehydrogenase E1 component subunit alpha: pdhA; pyruvate dehydrogenase E1 component subunit beta: pdhB; pyruvate dehydrogenase E1 component: PGA1_c16590, PGA1_c19410; dihydrolipoyl dehydrogenase: lpdA (PGA1_78p00260), lpd2 (PGA1_c03550), lpdA2 (PGA1_c17390), lpdA3 (PGA1_c23190); pyruvate dehydrogenase E2 component (dihydrolipoyllysine-residue acetyltransferase): pdhC.
(4) Enzyme N6-(dihydrolipoyl)lysine <=> Enzyme N6-(lipoyl)lysine. Enzyme N6-(dihydrolipoyl)lysine + NAD+ <=> Enzyme N6-(lipoyl)lysine + NADH + H+ (R07618, EC 1.8.1.4). Catalysed by dihydrolipoyl dehydrogenase: lpdA, lpd2, lpdA2, lpdA3.

## Reaction sequence 2
(1) Acetyl-CoA <=> Acetyl phosphate. Acetyl-CoA + Orthophosphate <=> CoA + Acetyl phosphate (R00230, EC 2.3.1.8). Catalysed by phosphate acetyltransferase: PGA1_c28850.
(2) Acetyl phosphate <=> Acetate. ATP + Acetate <=> ADP + Acetyl phosphate (R00315, EC 2.7.2.1). Catalysed by acetate kinase: ackA (PGA1_c28840).

## Reaction sequence 3
(1) (S)-Malate <=> Pyruvate + CO2. (S)-Malate + NADP+ <=> Pyruvate + CO2 + NADPH + H+ (R00216, EC 1.1.1.40). Catalysed by malate dehydrogenase (oxaloacetate-decarboxylating)(NADP+): dme (PGA1_c11910), tme (PGA1_c34990).
(2) Pyruvate <=> Phosphoenolpyruvate. ATP + Pyruvate + Orthophosphate <=> AMP + Phosphoenolpyruvate + Diphosphate (R00206, EC 2.7.9.1). Catalysed by pyruvate, orthophosphate dikinase: ppdK (PGA1_c06510).

## Further reactions
Oxaloacetate <=> (S)-Malate. (S)-Malate + NAD+ <=> Oxaloacetate + NADH + H+ (R00342, EC 1.1.1.37). Catalysed by malate dehydrogenase: mdh (PGA1_c03650).
Phosphoenolpyruvate => Pyruvate. ATP + Pyruvate <=> ADP + Phosphoenolpyruvate (R00200, EC 2.7.1.40). Catalysed by pyruvate kinase: pykA (PGA1_c06970).
Acetate <=> Acetyl adenylate. ATP + Acetate <=> Diphosphate + Acetyl adenylate (R00316, EC 6.2.1.1). Catalysed by acetyl-CoA synthetase: acsA (PGA1_c10300), acs (PGA1_c12950).
Acetyl adenylate <=> Acetyl-CoA. Acetyl adenylate + CoA <=> AMP + Acetyl-CoA (R00236, EC 6.2.1.1). Catalysed by acetyl-CoA synthetase: acsA, acs.
Acetyl-CoA => Acetoacetyl-CoA. 2 Acetyl-CoA <=> CoA + Acetoacetyl-CoA (R00238, EC 2.3.1.9). Catalysed by acetyl-CoA C-acetyltransferase: phaA (PGA1_c03400), fadA2 (PGA1_c12030), PGA1_c33180, phbA (PGA1_c34350).
Acetyl-CoA => (S)-Malate. (S)-Malate + CoA <=> Acetyl-CoA + H2O + Glyoxylate (R00472, EC 2.3.3.9). Catalysed by malate synthase: glcB (PGA1_c09900).
Pyruvate => Oxaloacetate. ATP + Pyruvate + HCO3- <=> ADP + Orthophosphate + Oxaloacetate (R00344, EC 6.4.1.1). Catalysed by pyruvate carboxylase: pyc (PGA1_c09420).
Acetyl-CoA => Malonyl-CoA. ATP + Acetyl-CoA + HCO3- <=> ADP + Orthophosphate + Malonyl-CoA (R00742, EC 6.4.1.2). Catalysed by acetyl-CoA carboxylase, biotin carboxylase subunit: accC (PGA1_c12600); acetyl-CoA carboxylase carboxyl transferase subunit alpha: accA (PGA1_c30540); acetyl-CoA carboxylase carboxyl transferase subunit beta: accD (PGA1_c31690); acetyl-CoA carboxylase biotin carboxyl carrier protein: accB (PGA1_c12610).
Acetyl-CoA => alpha-Isopropylmalate. alpha-Isopropylmalate + CoA <=> Acetyl-CoA + 3-Methyl-2-oxobutanoic acid + H2O (R01213, EC 2.3.3.13). Catalysed by 2-isopropylmalate synthase: PGA1_c16460, leuA (PGA1_c26470).
(R)-Lactate => Pyruvate. (R)-Lactate + 2 Ferricytochrome c <=> Pyruvate + 2 Ferrocytochrome c + 2 H+ (R00197, EC 1.1.2.4). Catalysed by D-lactate dehydrogenase (cytochrome): PGA1_c28240.
Oxaloacetate <=> Phosphoenolpyruvate. ATP + Oxaloacetate <=> ADP + Phosphoenolpyruvate + CO2 (R00341, EC 4.1.1.49). Catalysed by phosphoenolpyruvate carboxykinase (ATP): pckA (PGA1_c01140).
Phosphoenolpyruvate => Pyruvate. Nucleoside triphosphate + Pyruvate <=> NDP + Phosphoenolpyruvate (R02320, EC 2.7.1.40). Catalysed by pyruvate kinase: pykA.
(S)-Malate <=> Fumarate. (S)-Malate <=> Fumarate + H2O (R01082, EC 4.2.1.2). Catalysed by fumarate hydratase, class II: fumC (PGA1_c13520).
(S)-Lactate => Pyruvate. (S)-Lactate + 2 Ferricytochrome c <=> Pyruvate + 2 Ferrocytochrome c + 2 H+ (R00196, EC 1.1.2.3). Catalysed by L-lactate dehydrogenase (cytochrome): lldD1 (PGA1_c04920).
Acetaldehyde <=> Acetate. Acetaldehyde + NAD+ + H2O <=> Acetate + NADH + H+ (R00710, EC 1.2.1.3). Catalysed by aldehyde dehydrogenase (NAD+): betB (PGA1_262p00230), PGA1_262p01380, PGA1_78p00120, PGA1_c32120, PGA1_c32800, PGA1_c33040.
Ethanol <=> Acetaldehyde. Ethanol + NAD+ <=> Acetaldehyde + NADH + H+ (R00754, EC 1.1.1.1). Catalysed by S-(hydroxymethyl)glutathione dehydrogenase / alcohol dehydrogenase: frmA (PGA1_c02510).
(R)-S-Lactoylglutathione => (R)-Lactate. (R)-S-Lactoylglutathione + H2O <=> Glutathione + (R)-Lactate (R01736, EC 3.1.2.6). Catalysed by hydroxyacylglutathione hydrolase: gloB (PGA1_c25140).
(R)-Lactaldehyde <=> Methylglyoxal. (R)-Lactaldehyde + NAD+ <=> Methylglyoxal + NADH + H+ (R02527, EC 1.1.1.79). Catalysed by glyoxylate/hydroxypyruvate reductase: PGA1_c26570.
(R)-S-Lactoylglutathione <=> Methylglyoxal. (R)-S-Lactoylglutathione <=> Glutathione + Methylglyoxal (R02530, EC 4.4.1.5). Catalysed by lactoylglutathione lyase: PGA1_c03300, PGA1_c21210, PGA1_c33060.

The pathway described above: Pyruvate metabolism - Phaeobacter inhibens DSM 17395
KEGG pathway pga00620
Class: Metabolism > Carbohydrate metabolism

## Modules complete in this genome
Phosphate acetyltransferase-acetate kinase pathway, acetyl-CoA => acetate (M00579)
Pyruvate oxidation, pyruvate => acetyl-CoA (M00307)
CAM (Crassulacean acid metabolism), light (M00169)
